L-proline biosynthesis in Cristinia sonorae

Class: Amino-acid biosynthesis. Proteins placed by automatic annotation (unreviewed entries).

Sub-pathway: L-glutamate 5-semialdehyde from L-glutamate
Step 2 of 2: glutamate-5-semialdehyde dehydrogenase (EC 1.2.1.41). Genes: BXZ70DRAFT_888307 (A0A8K0UTJ4)
  L-glutamate 5-semialdehyde + phosphate + NADP(+) = L-glutamyl 5-phosphate + NADPH + H(+) [RHEA:19541]

Sub-pathway: L-glutamate 5-semialdehyde from L-ornithine
Step 1 of 1: ornithine aminotransferase (EC 2.6.1.13). Genes: BXZ70DRAFT_963198 (A0A8K0UD64)
  a 2-oxocarboxylate + L-ornithine = L-glutamate 5-semialdehyde + an L-alpha-amino acid [RHEA:13877]

Sub-pathway: L-proline from L-glutamate 5-semialdehyde
Step 1 of 1: pyrroline-5-carboxylate reductase (EC 1.5.1.2). Genes: BXZ70DRAFT_885638 (A0A8K0XUJ8)
  L-proline + NADP(+) = (S)-1-pyrroline-5-carboxylate + NADPH + 2 H(+) [RHEA:14109]
